TRNA-queuosine biosynthesis in Stieleria maiorica

Class: tRNA modification. Proteins placed by automatic annotation (unreviewed entries).

Member: preQ1 synthase (EC 1.7.1.13). Genes: queF (Mal15_31060, A0A5B9MJ37)
  7-aminomethyl-7-carbaguanine + 2 NADP(+) = 7-cyano-7-carbaguanine + 2 NADPH + 3 H(+) [RHEA:13409]
Member: tRNA-guanosine(34) preQ1 transglycosylase (EC 2.4.2.29). Genes: tgt (Mal15_33510, A0A5B9MDX7)
  7-aminomethyl-7-carbaguanine + guanosine(34) in tRNA = 7-aminomethyl-7-carbaguanosine(34) in tRNA + guanine [RHEA:24104]
Member: S-adenosylmethionine:tRNA ribosyltransferase-isomerase (EC 2.4.99.17). Genes: queA (Mal15_17240, A0A5B9M922)
  7-aminomethyl-7-carbaguanosine(34) in tRNA + S-adenosyl-L-methionine = epoxyqueuosine(34) in tRNA + adenine + L-methionine + 2 H(+) [RHEA:32155]
